Organism: Beta vulgaris
Source: MapMan bin assignment (PLAZA 5.0)

Genes assigned to this bin (4):
EL10Ac1g01033, EL10Ac3g06210, EL10Ac9g22021, EL10Ac9g22514

MapMan bin: Protein modification > cysteine disulfide formation > endoplasmic reticulum > protein disulfide isomerase (PDI-L)
Identifier: 18.12.1.4
Parent bin: Protein modification > cysteine disulfide formation > endoplasmic reticulum
